Asparagine biosynthesis in Kosmotoga olearia TBF 19.5.1

Genome GCF_000023325.1 (Thermotogota); 1 of 2 orthologous groups present.

- AsnB, Asparagine synthetase B (glutamine-hydrolyzing) (COG0367; EC 6.3.5.4): KOLE_RS06470 (WP_015868634.1, 569 aa)
Not found in this genome: AsnA (COG2502)
